AMP biosynthesis via de novo pathway in Spiroplasma gladiatoris

Class: Purine metabolism. Proteins placed by automatic annotation (unreviewed entries).

Sub-pathway: AMP from IMP
Step 1 of 2: adenylosuccinate synthase (EC 6.3.4.4). Genes: purA (SGLAD_v1c10070, A0A4P7AKN4)
  IMP + L-aspartate + GTP = N(6)-(1,2-dicarboxyethyl)-AMP + GDP + phosphate + 2 H(+) [RHEA:15753]
Step 2 of 2: adenylosuccinate lyase (EC 4.3.2.2). Genes: purB (SGLAD_v1c10060, A0A4P7AIB0)
  (2S)-2-[5-amino-1-(5-phospho-beta-D-ribosyl)imidazole-4-carboxamido]succinate = 5-amino-1-(5-phospho-beta-D-ribosyl)imidazole-4-carboxamide + fumarate [RHEA:23920]
  N(6)-(1,2-dicarboxyethyl)-AMP = fumarate + AMP [RHEA:16853]
